One subsystem of EMBL GEMs Thaumasiovibrio occultus C4II189, a genome-scale metabolic model of Thaumasiovibrio occultus C4II189: 6 reactions and 3 genes.
The model file names no subsystems; reactions are grouped by the subsystem or pathway that their identifiers have in BiGG, VMH, KEGG or MetaCyc, so a group may be only a fragment of its pathway.

1. Beta glucosidase  cellobiose, EC 3.2.1.21, 3.2.1.74
   H2O + Cellobiose => 2 D-Glucose  (extracellular space)
   Genes: WP_086938542.1

2. Beta glucosidase  methyl alpha D glucoside, EC 3.2.1.21
   H2O + Alpha Methyl D glucoside => D-Glucose + Methanol  (extracellular space)
   Genes: WP_086938542.1

3. Beta glucosidase, EC 3.2.1.21
   H2O + Beta Methylglucoside => D-Glucose + Methanol  (extracellular space)
   Genes: WP_086938542.1

4. Glyoxalate carboligase, EC 4.1.1.47
   2 Glyoxylate + H+ => CO2 + 2 Hydroxy 3 oxopropanoate  (cytosol)

5. 2 hydroxy 3 oxopropionate reductase  NAD, EC 1.1.1, 1.1.1.60
   (R)-Glycerate + Nicotinamide adenine dinucleotide <=> H+ + Nicotinamide adenine dinucleotide - reduced + 2 Hydroxy 3 oxopropanoate  (cytosol)
   Genes: WP_086940125.1

6. Salicin 6 phosphate glucohydrolase, EC 3.2.1.86
   H2O + Salicin 6-phosphate => D-Glucose 6-phosphate + 2 Hydroxymethyl phenol  (cytosol)
   Genes: WP_086939188.1

Genes: WP_086938542.1, WP_086940125.1, WP_086939188.1

Subsystem: Carbohydrates and related molecules